Organism: Hoylesella timonensis CRIS 5C-B1. Proteins placed by automatic annotation (unreviewed entries).

Sub-pathway: adenosylcobalamin from cob(II)yrinate a,c-diamide
Step 2 of 7: corrinoid adenosyltransferase (EC 2.5.1.17). Genes: HMPREF9019_0449 (D1VYB8)
  2 cob(II)alamin + reduced [electron-transfer flavoprotein] + 2 ATP = 2 adenosylcob(III)alamin + 2 triphosphate + oxidized [electron-transfer flavoprotein] + 3 H(+) [RHEA:28671]
  2 cob(II)yrinate a,c diamide + reduced [electron-transfer flavoprotein] + 2 ATP = 2 adenosylcob(III)yrinate a,c-diamide + 2 triphosphate + oxidized [electron-transfer flavoprotein] + 3 H(+) [RHEA:11528]

Pathway: adenosylcobalamin biosynthesis (cofactor biosynthesis) in Hoylesella timonensis CRIS 5C-B1.
